Organism: Eucalyptus grandis
Source: MapMan bin assignment (PLAZA 5.0)

Genes assigned to this bin (3):
- LOC104440312 (pentatricopeptide repeat-containing protein At1g03560, mitochondrial)
- LOC104440342 (isopentenyl-diphosphate Delta-isomerase I)
- LOC104456941 (isopentenyl-diphosphate Delta-isomerase I)

MapMan bin: Secondary metabolism > terpenoids > mevalonate pathway > isopentenyl diphosphate isomerase
Identifier: 9.1.1.7
Parent bin: Secondary metabolism > terpenoids > mevalonate pathway
